O-Antigen nucleotide sugar biosynthesis - Sugiyamaella lignohabitans
KEGG pathway slb00541
Organism: Sugiyamaella lignohabitans (Eukaryotes > Fungi > Ascomycetes > Dipodascomycetes)
Projected from a reference pathway through KEGG orthologs, so not all of it need apply to this organism.
Class: Metabolism > Glycan biosynthesis and metabolism

## Reactions
* D-Mannose 1-phosphate <=> GDP-mannose. GTP + D-Mannose 1-phosphate <=> Diphosphate + GDP-mannose (R00885, EC 2.7.7.13). Catalysed by mannose-1-phosphate guanylyltransferase: PSA1 (AWJ20_3303), PSA1 (AWJ20_4060).
* Ferricytochrome b5 => Ferrocytochrome b5. NADH + 2 Ferricytochrome b5 <=> NAD+ + 2 Ferrocytochrome b5 + H+ (R00100, EC 1.6.2.2). Catalysed by cytochrome-b5 reductase: CBR1 (AWJ20_3146), MCR1 (AWJ20_4705).
* D-Glucose 1-phosphate <=> UDP-glucose. UTP + D-Glucose 1-phosphate <=> Diphosphate + UDP-glucose (R00289, EC 2.7.7.9). Catalysed by UTP--glucose-1-phosphate uridylyltransferase: UGP1 (AWJ20_1132).
* N-Acetyl-alpha-D-glucosamine 1-phosphate => UDP-N-acetyl-alpha-D-glucosamine. UTP + N-Acetyl-alpha-D-glucosamine 1-phosphate <=> Diphosphate + UDP-N-acetyl-alpha-D-glucosamine (R00416, EC 2.7.7.23). Catalysed by UDP-N-acetylglucosamine/UDP-N-acetylgalactosamine diphosphorylase: QRI1 (AWJ20_1812).
